Bacterial secretion system - Kangiella sediminilitoris
KEGG pathway ksd03070
Organism: Kangiella sediminilitoris (Prokaryotes > Bacteria > other Gammaproteobacteria > Kangiella)
Projected from a reference pathway through KEGG orthologs, so not all of it need apply to this organism.
Class: Environmental Information Processing > Membrane transport

## Genes
* KS2013_550: Type I secretion outer membrane protein, TolC family [K12340]
* KS2013_292: General secretion pathway protein D [K02453]
* KS2013_291: Type II secretory pathway component PulC-like protein [K02452]
* KS2013_294: general secretion pathway protein F [K02455]
* KS2013_296: General secretion pathway protein H [K02457]
* KS2013_297: General secretion pathway protein I [K02458]
* KS2013_298: General secretion pathway protein J [K02459]
* KS2013_299: Type II secretion system protein K [K02460]
* KS2013_300: Type II secretion system protein L [K02461]
* KS2013_301: Type II secretion system protein M [K02462]
* KS2013_293: general secretion pathway protein E [K02454; EC 7.4.2.8]
* KS2013_689: type II secretion system protein E [K02454; EC 7.4.2.8]
* KS2013_1284: Protein translocase subunit SecD [K03072]
* KS2013_1283: preprotein translocase subunit SecF [K03074]
* KS2013_2000: Protein translocase subunit SecE [K03073]
* KS2013_262: Preprotein translocase, SecG subunit [K03075]
* KS2013_1965: Protein translocase subunit SecY [K03076]
* KS2013_1285: preprotein translocase subunit YajC [K03210]
* KS2013_2334: Membrane protein insertase YidC [K03217]
* KS2013_1747: Protein translocase subunit SecA [K03070; EC 7.4.2.8]
* KS2013_2261: cell division protein FtsY [K03110]
* KS2013_318: Protein-export protein SecB [K03071]
* KS2013_1556: signal recognition particle protein Srp54 [K03106; EC 3.6.5.4]
* KS2013_345: Sec-independent protein translocase protein TatA [K03116]
* KS2013_344: Sec-independent protein translocase protein TatB [K03117]
* KS2013_343: twin-arginine protein translocation system subunit TatC [K03118]
